Tetrahydrofolate interconversion in Candidatus Manganitrophus noduliformans

Class: One-carbon metabolism. Proteins placed by automatic annotation (unreviewed entries).

Member: glycine hydroxymethyltransferase (EC 2.1.2.1). Genes: glyA (MNODULE_03365, A0A7X6DMF7)
  (6R)-5,10-methylene-5,6,7,8-tetrahydrofolate + glycine + H2O = (6S)-5,6,7,8-tetrahydrofolate + L-serine [RHEA:15481]
Member: methylenetetrahydrofolate reductase (NADH) (EC 1.5.1.54); methylenetetrahydrofolate reductase [NAD(P)H] (EC 1.5.1.20). Genes: MNODULE_06410 (A0A7X6DNI8), metF (MNODULE_21575, A0A7X6DUE8)
  (6S)-5-methyl-5,6,7,8-tetrahydrofolate + NAD(+) = (6R)-5,10-methylene-5,6,7,8-tetrahydrofolate + NADH + H(+) [RHEA:19821]
Member: methylenetetrahydrofolate dehydrogenase (NADP(+)) (EC 1.5.1.5); methenyltetrahydrofolate cyclohydrolase (EC 3.5.4.9). Genes: folD (MNODULE_06405, A0A7X6DNX9)
  (6R)-5,10-methylene-5,6,7,8-tetrahydrofolate + NADP(+) = (6R)-5,10-methenyltetrahydrofolate + NADPH [RHEA:22812]
  (6R)-5,10-methenyltetrahydrofolate + H2O = (6R)-10-formyltetrahydrofolate + H(+) [RHEA:23700]
